AGORA2 Enterococcus gallinarum ERR2221324: Terpenoid backbone biosynthesis
Organism: Enterococcus gallinarum ERR2221324
11 reactions and 5 genes.

- Glyceraldehyde 3-phosphate + H+ + Pyruvate => CO2 + 1-deoxy-D-xylulose 5-phosphate in the cytosol. 1-deoxy-D-xylulose 5-phosphate synthase (EC 4.1.3.37), encoded by ERR2221324.contigs.RAST.CDS.2426. MetaNetX MNXR55306.
- 1-deoxy-D-xylulose 5-phosphate + H+ + NADPH => 2-C-methyl-D-erythritol 4-phosphate + NADP+ in the cytosol. 1-deoxy-D-xylulose reductoisomerase (EC 1.1.1.267), no gene assigned.
- 2-C-methyl-D-erythritol 4-phosphate + CTP + H+ => 4-(cytidine 5-diphospho)-2-C-methyl-D-erythritol + Diphosphate in the cytosol. 2-C-methyl-D-erythritol 4-phosphate cytidylyltransferase (EC 2.7.7.60), no gene assigned. MetaNetX MNXR69431.
- 4-(cytidine 5-diphospho)-2-C-methyl-D-erythritol + ATP => 2-phospho-4-(cytidine 5-diphospho)-2-C-methyl-D-erythritol + ADP + H+ in the cytosol. 4-(cytidine 5-diphospho)-2-C-methyl-D-erythritol kinase (EC 2.7.1.148), encoded by ERR2221324.contigs.RAST.CDS.1633. MetaNetX MNXR1102.
- 2-phospho-4-(cytidine 5-diphospho)-2-C-methyl-D-erythritol => 2-C-methyl-D-erythritol 2,4-cyclodiphosphate + CMP in the cytosol. 2-C-methyl-D-erythritol 2,4-cyclodiphosphate synthase (EC 4.6.1.12), no gene assigned. MetaNetX MNXR3474.
- 2-C-methyl-D-erythritol 2,4-cyclodiphosphate + NADH => 1-hydroxy-2-methyl-2-(E)-butenyl 4-diphosphate + H2O + NAD+ in the cytosol. 2C-methyl-D-erythritol 2,4 cyclodiphosphate dehydratase (EC 1.17.7.1), no gene assigned. MetaNetX MNXR55700.
- 1-hydroxy-2-methyl-2-(E)-butenyl 4-diphosphate + H+ + NADH => Dimethylallyl diphosphate + H2O + NAD+ in the cytosol. 1-hydroxy-2-methyl-2-(E)-butenyl 4-diphosphate reductase (dmpp) (EC 1.17.1.2), no gene assigned. MetaNetX MNXR68731.
- 2-trans,6-trans,10-trans-geranylgeranyl diphosphate(3-) + Isopentenyl diphosphate => all-trans-Pentaprenyl diphosphate + Diphosphate in the cytosol. geranylgeranyltranstransferase (EC 2.5.1.81), encoded by (ERR2221324.contigs.RAST.CDS.1661 or ERR2221324.contigs.RAST.CDS.799) or ERR2221324.contigs.RAST.CDS.1662. MetaNetX MNXR71442.
- Isopentenyl diphosphate + all-trans-Pentaprenyl diphosphate => all-trans-Hexaprenyl diphosphate + Diphosphate in the cytosol. trans-pentaprenyltranstransferase (EC 2.5.1.90), encoded by (ERR2221324.contigs.RAST.CDS.1661 or ERR2221324.contigs.RAST.CDS.799) or ERR2221324.contigs.RAST.CDS.1662. MetaNetX MNXR74519.
- all-trans-Hexaprenyl diphosphate + Isopentenyl diphosphate => all-trans-Heptaprenyl diphosphate + Diphosphate in the cytosol. trans-hexaprenyltranstransferase (EC 2.5.1.30), encoded by ERR2221324.contigs.RAST.CDS.1662 and (ERR2221324.contigs.RAST.CDS.799 or ERR2221324.contigs.RAST.CDS.1661). MetaNetX MNXR69238.
- all-trans-Heptaprenyl diphosphate + Isopentenyl diphosphate => all-trans-Octaprenyl diphosphate + Diphosphate in the cytosol. all-trans-Heptaprenyltransferase (EC 2.5.1.90), no gene assigned. MetaNetX MNXR74518.

Genes: ERR2221324.contigs.RAST.CDS.1633, ERR2221324.contigs.RAST.CDS.2426, ERR2221324.contigs.RAST.CDS.1661, ERR2221324.contigs.RAST.CDS.799, ERR2221324.contigs.RAST.CDS.1662